Organism: Streptomyces mangrovisoli. Proteins placed by automatic annotation (unreviewed entries).

Sub-pathway: UMP from uracil
Step 1 of 1: uracil phosphoribosyltransferase (EC 2.4.2.9). Genes: upp (WN71_003050, A0A1J4P3A6)
  UMP + diphosphate = 5-phospho-alpha-D-ribose 1-diphosphate + uracil [RHEA:13017]

Pathway: UMP biosynthesis via salvage pathway (pyrimidine metabolism) in Streptomyces mangrovisoli.
